O-Antigen nucleotide sugar biosynthesis - Paenibacillus lutimineralis
KEGG pathway plut00541
Organism: Paenibacillus lutimineralis (Prokaryotes > Bacteria > Bacilli > Paenibacillus)
Genes are placed on KEGG's reference pathway by orthology. The organism may not use every step.
Class: Metabolism > Glycan biosynthesis and metabolism

The O-antigen is a repetitive glycan polymer with a repeat unit of two to six sugar residues, and comprises the outermost and immunogenic domain of the lipopolysaccharide (map00540). Most of the sugar residues are derived from nucleotide sugars and the genes for their biosynthesis seem to be well conserved among Gram-negative bacterial species. They include UDP-sugars synthesized from Glc-1P via UDP-Glc or from GlcNAc-1P via UDP-GlcNAc, GDP-sugars synthesized from Fru-6P via GDP-Man, and dTDP-sugars and CDP-sugars synthesized from Glc-1P via dTDP-Glc and CDP-Glc, respectively. CMP-sugars are also synthesized from UDP-GlcNAc. The O-antigen nucleotide sugar biosynthesis genes often form gene clusters with glycosyltransferase genes and other processing genes such as for translocation and polymerization.

dTDP-L-Rha biosynthesis, Glc-1P => dTDP-L-Rha (module M00793, complete in this genome):
1. D-Glucose 1-phosphate => dTDP-glucose. dTTP + D-Glucose 1-phosphate <=> Diphosphate + dTDP-glucose (R02328, EC 2.7.7.24). Catalysed by glucose-1-phosphate thymidylyltransferase: EI981_23500, EI981_25800.
2. dTDP-glucose => dTDP-4-oxo-6-deoxy-D-glucose. dTDP-glucose <=> dTDP-4-oxo-6-deoxy-D-glucose + H2O (R06513, EC 4.2.1.46). Catalysed by dTDP-glucose 4,6-dehydratase: rfbB (EI981_25790).
3. dTDP-4-oxo-6-deoxy-D-glucose <=> dTDP-4-dehydro-beta-L-rhamnose (R06514, EC 5.1.3.13). Catalysed by dTDP-4-dehydrorhamnose 3,5-epimerase: rfbC (EI981_25795).
4. dTDP-4-dehydro-beta-L-rhamnose => dTDP-L-rhamnose. dTDP-L-rhamnose + NADP+ <=> dTDP-4-dehydro-beta-L-rhamnose + NADPH + H+ (R02777, EC 1.1.1.133). Catalysed by dTDP-4-dehydrorhamnose reductase: rfbD (EI981_25785), EI981_26230.

GDP-D-Rha biosynthesis, GDP-Man => GDP-D-Rha (module M01018, complete in this genome):
1. GDP-mannose => GDP-4-dehydro-6-deoxy-D-mannose. GDP-mannose <=> GDP-4-dehydro-6-deoxy-D-mannose + H2O (R00888, EC 4.2.1.47). Catalysed by GDPmannose 4,6-dehydratase: gmd (EI981_25880).
2. GDP-4-dehydro-6-deoxy-D-mannose => GDP-6-deoxy-D-mannose. GDP-6-deoxy-D-mannose + NAD+ <=> GDP-4-dehydro-6-deoxy-D-mannose + NADH + H+ (R03397, EC 1.1.1.281). Catalysed by GDP-4-dehydro-6-deoxy-D-mannose reductase: EI981_25875. Alternatively: GDP-6-deoxy-D-mannose + NADP+ <=> GDP-4-dehydro-6-deoxy-D-mannose + NADPH + H+ (R03399, EC 1.1.1.281). Catalysed by GDP-4-dehydro-6-deoxy-D-mannose reductase: EI981_25875.

CDP-Abe biosynthesis, Glc-1P => CDP-Abe (module M01030, partly present):
1. D-Glucose 1-phosphate <=> CDP-glucose. CTP + D-Glucose 1-phosphate <=> Diphosphate + CDP-glucose (R00956, EC 2.7.7.33). Catalysed by glucose-1-phosphate cytidylyltransferase: rfbF (EI981_25820).
2. CDP-glucose => CDP-4-dehydro-6-deoxy-D-glucose. CDP-glucose <=> CDP-4-dehydro-6-deoxy-D-glucose + H2O (R02426, EC 4.2.1.45). Catalysed by CDP-glucose 4,6-dehydratase: rfbG (EI981_25815).
3. CDP-4-dehydro-6-deoxy-D-glucose => CDP-4-dehydro-3,6-dideoxy-D-glucose. CDP-4-dehydro-3,6-dideoxy-D-glucose + NAD+ + H2O <=> CDP-4-dehydro-6-deoxy-D-glucose + NADH + H+ (R03391, EC 1.17.1.1). Catalysed by CDP-4-dehydro-6-deoxyglucose reductase, E1: rfbH (EI981_25825). Alternatively: CDP-4-dehydro-3,6-dideoxy-D-glucose + NADP+ + H2O <=> CDP-4-dehydro-6-deoxy-D-glucose + NADPH + H+ (R03392, EC 1.17.1.1). Catalysed by CDP-4-dehydro-6-deoxyglucose reductase, E1: rfbH.
4. CDP-4-dehydro-3,6-dideoxy-D-glucose => CDP-abequose. CDP-4-dehydro-3,6-dideoxy-D-glucose + NADPH + H+ <=> CDP-abequose + NADP+ (R08711, EC 1.1.1.341). Catalysed by CDP-abequose synthase: EI981_25810.

UDP-ManNAc3NAcA biosynthesis, UDP-GlcNAc => UDP-ManNAc3NAcA (module M01035, partly present):
1. UDP-N-acetyl-alpha-D-glucosamine => UDP-N-acetyl-2-amino-2-deoxy-D-glucuronate. UDP-N-acetyl-alpha-D-glucosamine + 2 NAD+ + H2O <=> UDP-N-acetyl-2-amino-2-deoxy-D-glucuronate + 2 NADH + 2 H+ (R00421, EC 1.1.1.136). Catalysed by UDP-N-acetyl-D-glucosamine dehydrogenase: EI981_27140.
2. UDP-N-acetyl-2-amino-2-deoxy-D-glucuronate => UDP-2-acetamido-2-deoxy-alpha-D-ribo-hex-3-uluronate. UDP-N-acetyl-2-amino-2-deoxy-D-glucuronate + NAD+ <=> UDP-2-acetamido-2-deoxy-alpha-D-ribo-hex-3-uluronate + NADH + H+ (R10140, EC 1.1.1.335). Catalysed by UDP-N-acetyl-2-amino-2-deoxyglucuronate dehydrogenase: EI981_27145.
3. UDP-2-acetamido-2-deoxy-alpha-D-ribo-hex-3-uluronate => UDP-2-acetamido-3-amino-2,3-dideoxy-alpha-D-glucuronate. Reaction R10141. No gene is listed for this step.
4. UDP-2-acetamido-3-amino-2,3-dideoxy-alpha-D-glucuronate => UDP-2,3-diacetamido-2,3-dideoxy-alpha-D-glucuronate. Acetyl-CoA + UDP-2-acetamido-3-amino-2,3-dideoxy-alpha-D-glucuronate <=> CoA + UDP-2,3-diacetamido-2,3-dideoxy-alpha-D-glucuronate (R10100, EC 2.3.1.201). Catalysed by UDP-2-acetamido-3-amino-2,3-dideoxy-glucuronate N-acetyltransferase: EI981_27135.
5. UDP-2,3-diacetamido-2,3-dideoxy-alpha-D-glucuronate => UDP-2,3-diacetamido-2,3-dideoxy-alpha-D-mannuronate. Reaction R09600. No gene is listed for this step.

GDP-D-Rha4N biosynthesis, Fru-6P => GDP-D-Rha4N (module M01006, partly present):
1. D-Fructose 6-phosphate => D-Mannose 6-phosphate. D-Mannose 6-phosphate <=> D-Fructose 6-phosphate (R00772, EC 5.3.1.8). Catalysed by mannose-6-phosphate isomerase: manA (EI981_08855).
2. D-Mannose 6-phosphate => D-Mannose 1-phosphate. Reaction R01818. No gene is listed for this step.
3. D-Mannose 1-phosphate <=> GDP-mannose. GTP + D-Mannose 1-phosphate <=> Diphosphate + GDP-mannose (R00885, EC 2.7.7.13). Catalysed by mannose-1-phosphate guanylyltransferase: EI981_25885.
4. GDP-mannose => GDP-4-dehydro-6-deoxy-D-mannose. Reaction R00888 (gmd), as in step 1 of module M01018.
5. GDP-4-dehydro-6-deoxy-D-mannose => GDP-4-amino-4,6-dideoxy-alpha-D-mannose. GDP-4-amino-4,6-dideoxy-alpha-D-mannose + 2-Oxoglutarate <=> GDP-4-dehydro-6-deoxy-D-mannose + L-Glutamate (R10460, EC 2.6.1.102). Catalysed by perosamine synthetase: EI981_25865.

Further reactions:
UDP-glucose => UDP-glucuronate. UDP-glucose + H2O + 2 NAD+ <=> UDP-glucuronate + 2 NADH + 2 H+ (R00286, EC 1.1.1.22). Catalysed by UDPglucose 6-dehydrogenase: EI981_14765.
UDP-N-acetyl-alpha-D-glucosamine <=> UDP-N-acetyl-D-mannosamine (R00420, EC 5.1.3.14). Catalysed by UDP-N-acetylglucosamine 2-epimerase (non-hydrolysing): EI981_26630.
N-Acetylneuraminate => N-Acetyl-D-mannosamine. N-Acetylneuraminate <=> N-Acetyl-D-mannosamine + Pyruvate (R01811, EC 4.1.3.3). Catalysed by N-acetylneuraminate lyase: EI981_21725, EI981_28030.
D-Glucose 1-phosphate <=> UDP-glucose. UTP + D-Glucose 1-phosphate <=> Diphosphate + UDP-glucose (R00289, EC 2.7.7.9). Catalysed by UTP--glucose-1-phosphate uridylyltransferase: galU (EI981_04390), galU (EI981_14775), galU (EI981_25900).
N-Acetyl-alpha-D-glucosamine 1-phosphate => UDP-N-acetyl-alpha-D-glucosamine. UTP + N-Acetyl-alpha-D-glucosamine 1-phosphate <=> Diphosphate + UDP-N-acetyl-alpha-D-glucosamine (R00416, EC 2.7.7.23). Catalysed by bifunctional UDP-N-acetylglucosamine pyrophosphorylase / glucosamine-1-phosphate N-acetyltransferase: glmU (EI981_00190), EI981_14185.

Compounds on the reference map, across all species:
UDP-glucose; UDP-N-acetyl-alpha-D-glucosamine; UDP-alpha-D-galactose; D-Fructose 6-phosphate; GDP-mannose; D-Glucose 1-phosphate; CMP-N-acetylneuraminate; UDP-glucuronate; UDP-N-acetyl-D-galactosamine; N-Acetylneuraminate; D-Mannose 6-phosphate; GDP-L-fucose; CDP-glucose; UDP-D-galacturonate; D-Mannose 1-phosphate; N-Acetyl-D-mannosamine; dTDP-4-dehydro-beta-L-rhamnose; dTDP-glucose; UDP-N-acetyl-D-mannosamine; CDP-4-dehydro-6-deoxy-D-glucose; GDP-4-dehydro-6-deoxy-D-mannose; CDP-abequose; UDP-L-iduronate; GDP-6-deoxy-D-talose; GDP-6-deoxy-D-mannose; dTDP-6-deoxy-beta-L-talose; dTDP-L-rhamnose; CDP-3,6-dideoxy-D-glucose; CDP-3,6-dideoxy-D-mannose; UDP-alpha-D-galactofuranose; dTDP-4-amino-4,6-dideoxy-D-glucose; CDP-4-dehydro-3,6-dideoxy-D-glucose; dTDP-4-amino-4,6-dideoxy-D-galactose; N-Acetyl-alpha-D-glucosamine 1-phosphate; UDP-N-acetyl-2-amino-2-deoxy-D-glucuronate; UDP-2-acetamido-4-dehydro-2,6-dideoxyglucose; UDP-2-acetamido-4-amino-2,4,6-trideoxy-alpha-D-glucose; dTDP-4-acetamido-4,6-dideoxy-D-glucose; UDP-N-acetyl-D-mannosaminouronate; dTDP-D-fucose; dTDP-4-oxo-6-deoxy-D-glucose; dTDP-3-oxo-6-deoxy-D-glucose; dTDP-3-amino-3,6-dideoxy-D-glucose; UDP-N-acetyl-D-galactosaminuronic acid; CDP-4-dehydro-3,6-dideoxy-D-glucose epimer; CDP-ascarylose; UDP-2,3-diacetamido-2,3-dideoxy-alpha-D-glucuronate; UDP-2,3-diacetamido-2,3-dideoxy-alpha-D-mannuronate; UDP-2-acetamido-2,6-dideoxy-beta-L-arabino-hexos-4-ulose; dTDP-3-amino-3,6-dideoxy-alpha-D-galactopyranose; dTDP-3-dehydro-6-deoxy-alpha-D-galactopyranose; UDP-4-amino-4,6-dideoxy-N-acetyl-beta-L-altrosamine; UDP-2,4-bis(acetamido)-2,4,6-trideoxy-beta-L-altropyranose; 2,4-Bis(acetamido)-2,4,6-trideoxy-beta-L-altropyranose; Pseudaminic acid; CMP-pseudaminic acid; dTDP-3-acetamido-3,6-dideoxy-alpha-D-galactopyranose; UDP-2-acetamido-3-amino-2,3-dideoxy-alpha-D-glucuronate; UDP-2-acetamido-2-deoxy-alpha-D-ribo-hex-3-uluronate; dTDP-4-acetamido-4,6-dideoxy-alpha-D-galactose; GDP-4-dehydro-3,6-dideoxy-alpha-D-mannose; GDP-beta-L-colitose; GDP-4-amino-4,6-dideoxy-alpha-D-mannose; GDP-4-acetamido-4,6-dideoxy-alpha-D-mannose; dTDP-alpha-D-fucofuranose; UDP-2-acetamido-2,6-dideoxy-beta-L-talose; UDP-2-acetamido-2,6-dideoxy-beta-L-lyxo-4-hexulose; UDP-N-acetyl-beta-L-fucosamine; UDP-2-acetamido-2-deoxy-alpha-D-galacturonamide; UDP-2,3-dideoxy-2-acetamido-3-acetamidino-alpha-D-mannuronic acid; UDP-2-acetamido-4-(D-alanylamino)-2,4,6-trideoxy-alpha-D-glucopyranose; UDP-2-acetamido-4-(D-alanylamino)-2,4,6-trideoxy-alpha-D-mannopyranose; 2-Acetamido-4-(D-alanylamino)-2,4,6-trideoxy-D-mannopyranose; 5-N-Acetyl-7-N-(D-alanyl)-legionaminic acid; CMP-5-N-acetyl-7-N-(D-alanyl)-legionaminic acid; UDP-2,4-diacetamido-2,4,6-trideoxy-beta-L-idose; UDP-2,4-diacetamido-2,4,6-trideoxy-beta-L-gulose; 2,4-Diacetamido-2,4,6-trideoxy-beta-L-gulose; 5,7-Diacetamido-3,5,7,9-tetradeoxy-L-glycero-D-galacto-non-2-ulosonic acid; CMP-5,7-diacetamido-3,5,7,9-tetradeoxy-L-glycero-D-galacto-non-2-ulosonic acid; dTDP-3-acetamido-3,6-dideoxy-alpha-D-glucose; UDP-2-acetamido-2,6-dideoxy-beta-L-mannose; UDP-2-acetamido-2,6-dideoxy-beta-L-glucose; UDP-2-acetamido-2,6-dideoxy-alpha-D-galactose; UDP-2-acetamido-2,6-dideoxy-alpha-D-glucose; UDP-2,6-dideoxy-2-acetamidino-beta-L-galactose; UDP-4-amino-4,6-dideoxy-N-acetyl-beta-L-idosamine; GDP-N-formyl-alpha-D-perosamine; UDP-2-acetamido-4-amino-2,4,6-trideoxy-D-galactose; UDP-2-acetamido-2-deoxy-L-altruronic acid

Modules complete in this genome:
dTDP-L-Rha biosynthesis, Glc-1P => dTDP-L-Rha (M00793)
GDP-D-Rha biosynthesis, GDP-Man => GDP-D-Rha (M01018)

Related pathways:
Amino sugar and nucleotide sugar metabolism
